MapMan bin: DNA damage response > homologous recombination repair (HR) > DNA resection MRE11-RAD50-NBS1 (MRN) complex > component MRE11
Species: Lactuca sativa
Database: MapMan bin assignment (PLAZA 5.0)
Identifier: 14.3.3.1
Parent bin: DNA damage response > homologous recombination repair (HR) > DNA resection MRE11-RAD50-NBS1 (MRN) complex

Genes assigned to this bin (1):
- Lsat_1_v5_gn_9_95600
